A KEGG organism pathway
Organism: Sylvia atricapilla (blackcap) (Eukaryotes > Animals > Birds > Passeriformes)
Genes are placed on KEGG's reference pathway by orthology. The organism may not use every step.
Only part of this genome's gene assignments is listed here.

Interactions and regulation (reference wiring, genes placed by orthology)
INS activates IGF1R.
IGF1 activates IGF1R.
Progesterone is linked to PGR and AR (relation type not given).
PLK1 activates CPEB2 group (CPEB2, CPEB3, CPEB1, 136367602 [CPEB]) by phosphorylation.
MOS activates MAP2K1 by phosphorylation.
MAP2K1 activates MAPK1 by phosphorylation.
MAPK1 activates RPS6KA3 group (RPS6KA3, RPS6KA2, RPS6KA1, RPS6KA6, 136373347 [RPS6KA]) by phosphorylation.
RPS6KA3 group activates 136358590 [BUB1] by phosphorylation.
136358590 [BUB1] activates MAD2L1/MAD1L1/MAD2L2.
136358590 [BUB1] acts indirectly on SGO1.
MAD2L1/MAD1L1/MAD2L2 inhibits ANAPC1 group (ANAPC1, ANAPC2, CDC27, ANAPC4, ANAPC5, CDC16, ANAPC7, CDC23, ANAPC10, ANAPC11, CDC26, ANAPC13, ANAPC15, ANAPC16) by phosphorylation.
SGO1 binds the complex of PPP2R5A group (PPP2R5A, PPP2R5D, PPP2R5E, PPP2R5C) + PPP2CB/PPP2CA.
CALM2 group (CALM2, CALM1, CALML4, 136361996 [CALM]) activates PPP3CA group (PPP3CA, PPP3CB, PPP3CC, PPP3R1) and CAMK2D group (CAMK2D, CAMK2G, CAMK2A, CAMK2B).
PPP3CA group activates the complex of ANAPC1 group + CDC20 by dephosphorylation.
The complex of ANAPC1 group + CDC20 inhibits PTTG1 by ubiquitination.
The complex of RBX1/CUL1/SKP1 + BTRC/FBXW11 inhibits FBXO5.
FBXO5 inhibits CDC20.
CCNE1/CCNE2 inhibits ANAPC1 group by phosphorylation.
The complex of ANAPC1 group + CDC20 inhibits CCNB2 by ubiquitination.
The complex of CDK1 + CCNB2 activates SLK and CPEB2 group by phosphorylation.
SLK activates PLK1 by phosphorylation.
The complex of ANAPC1 group + CDC20 inhibits CCNB2 and PTTG1 by ubiquitination.

Genes
CDK1 (136364346): cyclin-dependent kinase 1 [K02087; EC 2.7.11.22, 2.7.11.23]
136358590: checkpoint serine/threonine-protein kinase [K02178; EC 2.7.11.1]
CALM2 (136359430): calmodulin [K02183]
136361996: calmodulin [K02183]
CALM1 (136362942): calmodulin [K02183]
CALML4 (136366764): calmodulin [K02183]
MAD2L1 (136360812): mitotic spindle assembly checkpoint protein MAD2 [K02537]
CPEB2 (136360213): cytoplasmic polyadenylation element-binding protein [K02602]
CPEB3 (136364150): cytoplasmic polyadenylation element-binding protein [K02602]
CPEB1 (136367171): cytoplasmic polyadenylation element-binding protein [K02602]
136367602: cytoplasmic polyadenylation element-binding protein [K02602]
SKP1 (136367428): S-phase kinase-associated protein 1 [K03094]
CUL1 (136363361): cullin-1 [K03347]
ANAPC1 (136359738): anaphase-promoting complex subunit 1 [K03348]
ANAPC2 (136369601): anaphase-promoting complex subunit 2 [K03349]
CDC27 (136372307): anaphase-promoting complex subunit 3 [K03350]
ANAPC4 (136360145): anaphase-promoting complex subunit 4 [K03351]
ANAPC5 (136369063): anaphase-promoting complex subunit 5 [K03352]
CDC16 (136357995): anaphase-promoting complex subunit 6 [K03353]
ANAPC7 (136369073): anaphase-promoting complex subunit 7 [K03354]
CDC23 (136367668): anaphase-promoting complex subunit 8 [K03355]
ANAPC10 (136360661): anaphase-promoting complex subunit 10 [K03357]
ANAPC11 (136369390): anaphase-promoting complex subunit 11 [K03358]
CDC26 (136369615): anaphase-promoting complex subunit 12 [K03359]
BTRC (136364083): F-box and WD-40 domain protein 1/11 [K03362]
FBXW11 (136367336): F-box and WD-40 domain protein 1/11 [K03362]
CDC20 (136364899): cell division cycle 20, cofactor of APC complex [K03363]
RBX1 (136361865): E3 ubiquitin-protein ligase RBX1 [K03868; EC 2.3.2.32]
PRKACB (136364928): cAMP-dependent protein kinase catalytic subunit beta isoform X1 [K04345; EC 2.7.11.11]
PPP3CA (136360548): serine/threonine-protein phosphatase 2B catalytic subunit [K04348; EC 3.1.3.16]
PPP3CB (136364251): serine/threonine-protein phosphatase 2B catalytic subunit [K04348; EC 3.1.3.16]
PPP3CC (136372628): serine/threonine-protein phosphatase 2B catalytic subunit [K04348; EC 3.1.3.16]
MOS (136368837): proto-oncogene serine/threonine-protein kinase mos [K04367; EC 2.7.11.1]
MAP2K1 (136366905): dual specificity mitogen-activated protein kinase kinase 1 [K04368; EC 2.7.12.2]
MAPK1 (136368917): mitogen-activated protein kinase 1 [K04371; EC 2.7.11.24]
RPS6KA3 (136358100): ribosomal protein S6 kinase alpha-1/2/3/6 [K04373; EC 2.7.11.1]
RPS6KA2 (136359313): ribosomal protein S6 kinase alpha-1/2/3/6 [K04373; EC 2.7.11.1]
RPS6KA1 (136371358): ribosomal protein S6 kinase alpha-1/2/3/6 [K04373; EC 2.7.11.1]
136373347: ribosomal protein S6 kinase alpha-1/2/3/6 [K04373; EC 2.7.11.1]
RPS6KA6 (136374139): ribosomal protein S6 kinase alpha-1/2/3/6 [K04373; EC 2.7.11.1]
PPP2CB (136360773): serine/threonine-protein phosphatase 2A catalytic subunit beta isoform isoform X1 [K04382; EC 3.1.3.16]
PPP2CA (136367430): serine/threonine-protein phosphatase 2A catalytic subunit alpha isoform [K04382; EC 3.1.3.16]
MAPK11 (136360983): p38 MAP kinase [K04441; EC 2.7.11.24]
MAPK12 (136361257): p38 MAP kinase [K04441; EC 2.7.11.24]
MAPK13 (136371636): p38 MAP kinase [K04441; EC 2.7.11.24]
MAPK14 (136371637): p38 MAP kinase [K04441; EC 2.7.11.24]
CAMK2D (136360795): calcium/calmodulin-dependent protein kinase (CaM kinase) II [K04515; EC 2.7.11.17]
CAMK2G (136364262): calcium/calmodulin-dependent protein kinase (CaM kinase) II [K04515; EC 2.7.11.17]
CAMK2A (136367494): calcium/calmodulin-dependent protein kinase (CaM kinase) II [K04515; EC 2.7.11.17]
CAMK2B (136372563): calcium/calmodulin-dependent protein kinase (CaM kinase) II [K04515; EC 2.7.11.17]
INS (136363178): insulin [K04526]
ITPR1 (136366227): inositol 1,4,5-trisphosphate-gated calcium channel ITPR1 isoform X1 [K04958]
ITPR2 (136361621): inositol 1,4,5-triphosphate receptor type 2 [K04959]
ITPR3 (136371582): inositol 1,4,5-triphosphate receptor type 3 [K04960]
IGF1R (136366952): insulin-like growth factor 1 receptor [K05087; EC 2.7.10.1]
IGF1 (136361787): insulin-like growth factor 1 [K05459]
PLCZ1 (136361084): phosphatidylinositol phospholipase C, zeta [K05861; EC 3.1.4.11]
PPP3R1 (136359655): serine/threonine-protein phosphatase 2B regulatory subunit [K06268]
PPP1CB (136359432): serine/threonine-protein phosphatase PP1 catalytic subunit [K06269; EC 3.1.3.16]
PPP1CA (136362104): serine/threonine-protein phosphatase PP1 catalytic subunit [K06269; EC 3.1.3.16]
PPP1CC (136369033): serine/threonine-protein phosphatase PP1 catalytic subunit [K06269; EC 3.1.3.16]
CCNE1 (136366680): G1/S-specific cyclin-E1 [K06626]
CCNE2 (136370301): G1/S-specific cyclin-E1 [K06626]
YWHAE (136370078): 14-3-3 protein epsilon [K06630]
PLK1 (136368031): polo-like kinase 1 [K06631; EC 2.7.11.21]
PTTG1 (136367404): securin [K06635]
SMC1B (136361496): structural maintenance of chromosome 1 [K06636]
SMC1A (136374831): structural maintenance of chromosome 1 [K06636]
SMC3 (136364042): structural maintenance of chromosome 3 (chondroitin sulfate proteoglycan 6) [K06669]
MAD1L1 (136367903): mitotic spindle assembly checkpoint protein MAD1 [K06679]
ADCY1 (136363707): adenylate cyclase 1 [K08041; EC 4.6.1.1]
ADCY2 (136365938): adenylate cyclase 2 [K08042; EC 4.6.1.1]
ADCY5 (136363660): adenylate cyclase 5 [K08045; EC 4.6.1.1]
ADCY6 (136372800): adenylate cyclase 6 [K08046; EC 4.6.1.1]
ADCY7 (136366652): adenylate cyclase 7 [K08047; EC 4.6.1.1]
ADCY8 (136371854): adenylate cyclase 8 [K08048; EC 4.6.1.1]
ADCY9 (136368107): adenylate cyclase 9 [K08049; EC 4.6.1.1]
PGR (136357567): progesterone receptor [K08556]
AR (136373765): androgen receptor [K08557]
SPDYA (136359584): speedy [K08694]
SLK (136364051): STE20-like kinase [K08836; EC 2.7.11.1]
FBXO5 (136359141): F-box protein 5 [K10292]
SGO1 (136361663): shugoshin-like 1 [K11580]
PPP2R5A (136359492): serine/threonine-protein phosphatase 2A regulatory subunit B' [K11584]
PPP2R5D (136359778): serine/threonine-protein phosphatase 2A regulatory subunit B' [K11584]
PPP2R5E (136362796): serine/threonine-protein phosphatase 2A regulatory subunit B' [K11584]
PPP2R5C (136362863): serine/threonine-protein phosphatase 2A regulatory subunit B' [K11584]
ANAPC13 (136365789): anaphase-promoting complex subunit 13 [K12456]
MAD2L2 (136370763): mitotic spindle assembly checkpoint protein MAD2B [K13728]
YWHAQ (136358793): 14-3-3 protein beta/theta/zeta [K16197]
YWHAB (136368422): 14-3-3 protein beta/theta/zeta [K16197]
YWHAZ (136370709): 14-3-3 protein beta/theta/zeta [K16197]
YWHAH (136368830): 14-3-3 protein gamma/eta [K16198]
YWHAG (136370041): 14-3-3 protein gamma/eta [K16198]
CCNB2 (136367121): G2/mitotic-specific cyclin-B2 [K21770]
ANAPC15 (136375230): anaphase-promoting complex subunit 15 [K25228]
ANAPC16 (136364379): anaphase-promoting complex subunit 16 [K25229]

The pathway described above: Oocyte meiosis - Sylvia atricapilla (blackcap)
KEGG pathway sati04114
Class: Cellular Processes > Cell growth and death
